Histidine metabolism in Lachnospira pectinoschiza M83
Subsystem of AGORA2 Lachnospira pectinoschiza M83, a genome-scale metabolic model of Lachnospira pectinoschiza M83, version 2.01. It holds 8 reactions and 9 genes.
Reactions are grouped by the subsystem they have in other AGORA2 strains.

- ATP + 5-Phospho-alpha-D-ribose 1-diphosphate -> Diphosphate + 1-(5-Phosphoribosyl)-ATP in the cytoplasm. ATP phosphoribosyltransferase (EC 2.4.2.17), encoded by BLQ66_RS04710 or (unknown gene and BLQ66_RS04715).
- Water + L-Histidinol phosphate -> L-Histidinol + hydrogenphosphate in the cytoplasm. histidinol-phosphatase (EC 3.1.3.15), encoded by BLQ66_RS05555.
- L-Histidinol + Nicotinamide adenine dinucleotide <-> proton + L-Histidinal + Nicotinamide adenine dinucleotide - reduced in the cytoplasm. L-histidinol:NAD+ oxidoreductase, encoded by BLQ66_RS04705.
- Water + L-Histidinal + Nicotinamide adenine dinucleotide -> 2 proton + L-histidine + Nicotinamide adenine dinucleotide - reduced in the cytoplasm. L-histidinal:NAD+ oxidoreductase, encoded by BLQ66_RS04705.
- 2-Oxoglutarate + L-Histidinol phosphate <-> L-glutamate + 3-(Imidazol-4-yl)-2-oxopropyl phosphate in the cytoplasm. Histidinol-phosphate aminotransferase (EC 2.6.1.9), encoded by unknown gene and BLQ66_RS08915.
- 1-(5-Phosphoribosyl)-5-[(5-phosphoribosylamino)methylideneamino]imidazole-4-carboxamide <-> 5-[(5-phospho-1-deoxyribulos-1-ylamino)methylideneamino]-1-(5-phosphoribosyl)imidazole-4-carboxamide in the cytoplasm. 1-(5-phosphoribosyl)-5-[(5-phosphoribosylamino)methylideneamino)imidazole-4-carboxamide isomerase (EC 5.3.1.16), encoded by BLQ66_RS04695.
- L-glutamine + 5-[(5-phospho-1-deoxyribulos-1-ylamino)methylideneamino]-1-(5-phosphoribosyl)imidazole-4-carboxamide -> 5-Amino-1-(5-Phospho-D-ribosyl)imidazole-4-carboxamide + D-erythro-1-(Imidazol-4-yl)glycerol 3-phosphate + L-glutamate + proton in the cytoplasm. Imidazole-glycerol-3-phosphate synthase (EC 2.4.2.-), encoded by BLQ66_RS04065 and BLQ66_RS04060.
- D-erythro-1-(Imidazol-4-yl)glycerol 3-phosphate -> Water + 3-(Imidazol-4-yl)-2-oxopropyl phosphate in the cytoplasm. imidazoleglycerol-phosphate dehydratase (EC 4.2.1.19), encoded by BLQ66_RS04700.

Genes: BLQ66_RS04710, BLQ66_RS04715, BLQ66_RS04705, BLQ66_RS05555, BLQ66_RS08915, BLQ66_RS04065, BLQ66_RS04060, BLQ66_RS04700, BLQ66_RS04695